L-histidine degradation into L-glutamate in Pedobacter terrae

Class: Amino-acid degradation. Proteins placed by automatic annotation (unreviewed entries).

Sub-pathway: N-formimidoyl-L-glutamate from L-histidine
Step 1 of 3: histidine ammonia-lyase (EC 4.3.1.3). Genes: SAMN05421827_12728 (A0A1G8CYC4)
  L-histidine = trans-urocanate + NH4(+) [RHEA:21232]
Step 2 of 3: urocanate hydratase (EC 4.2.1.49). Genes: SAMN05421827_12729 (A0A1G8CYQ8)
  4-imidazolone-5-propanoate = trans-urocanate + H2O [RHEA:13101]
Step 3 of 3: imidazolonepropionase (EC 3.5.2.7). Genes: hutI (SAMN05421827_11243, A0A1G7XR10)
  4-imidazolone-5-propanoate + H2O = N-formimidoyl-L-glutamate [RHEA:23660]
